Photosynthesis > photophosphorylation > ATP synthase complex > peripheral CF1 subcomplex > subunit gamma
Utricularia gibba, MapMan bin assignment (PLAZA 5.0)

Identifier: 1.1.9.2.3
Parent bin: Photosynthesis > photophosphorylation > ATP synthase complex > peripheral CF1 subcomplex

Genes assigned to this bin (2):
- unitig_52.g17548
- unitig_62.g23518
